# Probable proline--tRNA ligase, mitochondrial (Pars2, UniProt Q5M7W7)

Organism: Rattus norvegicus
EC: 6.1.1.15

## Reactions catalysed
Adenosine triphosphate + L-Proline + tRNA(Pro) => L-Prolyl-tRNA(Pro) + Adenosine monophosphate + Pyrophosphate